Organism: Musa acuminata
Source: MapMan bin assignment (PLAZA 5.0)

Genes assigned to this bin (13):
Ma01_g01670, Ma01_g01800, Ma01_g02530, Ma02_g01300, Ma03_g18860, Ma04_g16680, Ma04_g23490, Ma05_g10030, Ma07_g04710, Ma07_g16910, Ma08_g13830, Ma10_g07650, Ma11_g01360

MapMan bin: RNA biosynthesis > transcriptional regulation > MYB  transcription factor superfamily > transcription factor (REVEILLE)
Identifier: 15.5.2.4
Parent bin: RNA biosynthesis > transcriptional regulation > MYB  transcription factor superfamily
